Tricarboxylic acid cycle in Brucella ovis ATCC 25840

Class: Carbohydrate metabolism. Proteins placed by automatic annotation (unreviewed entries).

Sub-pathway: isocitrate from oxaloacetate
Step 1 of 2: citrate synthase (unknown stereospecificity) (EC 2.3.3.16); citrate (Si)-synthase (EC 2.3.3.1). Genes: gltA (BOV_1106, A0A0H3AND5)
  oxaloacetate + acetyl-CoA + H2O = citrate + CoA + H(+) [RHEA:16845]
Step 2 of 2: aconitate hydratase (EC 4.2.1.3); 2-methylisocitrate dehydratase (EC 4.2.1.99). Genes: acnA (BOV_0091, A0A0H3ATZ1)
  citrate = D-threo-isocitrate [RHEA:10336]
  (2S,3R)-3-hydroxybutane-1,2,3-tricarboxylate = 2-methyl-cis-aconitate + H2O [RHEA:17941]

Sub-pathway: succinate from succinyl-CoA (ligase route)
Step 1 of 1: succinate--CoA ligase (ADP-forming) (EC 6.2.1.5); succinate--CoA ligase (GDP-forming) (EC 6.2.1.4). Genes: sucD (BOV_1853, A0A0H3AQB4)
  succinate + ATP + CoA = succinyl-CoA + ADP + phosphate [RHEA:17661]
  GTP + succinate + CoA = succinyl-CoA + GDP + phosphate [RHEA:22120]

Sub-pathway: fumarate from succinate (eukaryal route)
Step 1 of 1: succinate dehydrogenase (EC 1.3.5.1). Genes: sdhB (BOV_1829, A0A0H3ARB8), sdhA (BOV_1830, A0A0H3ARU7)
  a quinone + succinate = fumarate + a quinol [RHEA:40523]

Sub-pathway: (S)-malate from fumarate
Step 1 of 1: fumarate hydratase (EC 4.2.1.2). Genes: fumC (BOV_A0174, A0A0H3AW65)
  (S)-malate = fumarate + H2O [RHEA:12460]

Not placed at a step:
Other members. Genes: sdhD (BOV_1831, A0A0H3ANH9)
